Organism: Waltera intestinalis. Proteins placed by automatic annotation (unreviewed entries).

Sub-pathway: CoA from (R)-pantothenate
Step 1 of 5: pantothenate kinase (EC 2.7.1.33). Genes: coaX (FYJ59_04715, A0A6L5YIT6)
  (R)-pantothenate + ATP = (R)-4'-phosphopantothenate + ADP + H(+) [RHEA:16373]
Step 4 of 5: pantetheine-phosphate adenylyltransferase (EC 2.7.7.3). Genes: coaD (FYJ59_05995, A0A6L5YHH7)
  (R)-4'-phosphopantetheine + ATP + H(+) = 3'-dephospho-CoA + diphosphate [RHEA:19801]
Step 5 of 5: dephospho-CoA kinase (EC 2.7.1.24). Genes: coaE (FYJ59_12675, A0A6L5YKW3)
  3'-dephospho-CoA + ATP = ADP + CoA + H(+) [RHEA:18245]

Pathway: coenzyme A biosynthesis (cofactor biosynthesis) in Waltera intestinalis.
